One subsystem of EMBL GEMs Legionella anisa FDAARGOS 200, a genome-scale metabolic model of Legionella anisa FDAARGOS 200: 3 reactions.
The model file names no subsystems; reactions are grouped by the subsystem or pathway that their identifiers have in BiGG, VMH, KEGG or MetaCyc, so a group may be only a fragment of its pathway.

1. Galactose 1 phosphate uridylyltransferase, EC 2.7.7.64
   Alpha-D-Galactose 1-phosphate + H+ + UTP ⇌ Diphosphate + UDPgalactose  (cytosol)

2. Beta-glucuronidase (tryptophanyl)
   H2O + Tryptophanyl-beta-D-glucuronide → D-Glucuronate + H+ + L-Tryptophan  (cytosol)

3. Glucuronosyltransferase (tryptophanyl)
   L-Tryptophan + UDP-D-glucuronate ⇌ UDP + Tryptophanyl-beta-D-glucuronide  (cytosol)

Subsystem: Galactose metabolism